Organism: Nostoc minutum NIES-26. Proteins placed by automatic annotation (unreviewed entries).

Sub-pathway: (R)-lactate from methylglyoxal
Step 1 of 2: lactoylglutathione lyase (EC 4.4.1.5). Genes: A6770_21480 (A0A367R0Y6)
  (R)-S-lactoylglutathione = methylglyoxal + glutathione [RHEA:19069]
Step 2 of 2: hydroxyacylglutathione hydrolase (EC 3.1.2.6). Genes: gloB (A6770_20265, A0A367R7G0)
  an S-(2-hydroxyacyl)glutathione + H2O = a 2-hydroxy carboxylate + glutathione + H(+) [RHEA:21864]

Pathway: methylglyoxal degradation (secondary metabolite metabolism) in Nostoc minutum NIES-26.
